L-lysine biosynthesis via DAP pathway in Photobacterium lipolyticum

Class: Amino-acid biosynthesis. Proteins placed by automatic annotation (unreviewed entries).

Sub-pathway: (S)-tetrahydrodipicolinate from L-aspartate
Step 1 of 4: aspartate kinase (EC 2.7.2.4). Genes: C9I89_12090 (A0A2T3MX31), C9I89_13205 (A0A2T3MXP5)
  L-aspartate + ATP = 4-phospho-L-aspartate + ADP [RHEA:23776]
Step 1 of 4: aspartate kinase (EC 2.7.2.4); homoserine dehydrogenase (EC 1.1.1.3). Genes: C9I89_14745 (A0A2T3MW79), metL (C9I89_11265, A0A2T3MYU9)
  L-aspartate + ATP = 4-phospho-L-aspartate + ADP [RHEA:23776]
  L-homoserine + NADP(+) = L-aspartate 4-semialdehyde + NADPH + H(+) [RHEA:15761]
  L-homoserine + NAD(+) = L-aspartate 4-semialdehyde + NADH + H(+) [RHEA:15757]
Step 2 of 4: aspartate-semialdehyde dehydrogenase (EC 1.2.1.11). Genes: asd (C9I89_16985, A0A2T3MUN5), asd (C9I89_15935, A0A2T3MV79)
  L-aspartate 4-semialdehyde + phosphate + NADP(+) = 4-phospho-L-aspartate + NADPH + H(+) [RHEA:24284]
Step 3 of 4: 4-hydroxy-tetrahydrodipicolinate synthase (EC 4.3.3.7). Genes: dapA (C9I89_15095, A0A2T3MVJ7), dapA (C9I89_00155, A0A2T3N412)
  L-aspartate 4-semialdehyde + pyruvate = (2S,4S)-4-hydroxy-2,3,4,5-tetrahydrodipicolinate + H2O + H(+) [RHEA:34171]
Step 4 of 4: 4-hydroxy-tetrahydrodipicolinate reductase (EC 1.17.1.8). Genes: dapB (C9I89_14410, A0A2T3MW28)
  (S)-2,3,4,5-tetrahydrodipicolinate + NAD(+) + H2O = (2S,4S)-4-hydroxy-2,3,4,5-tetrahydrodipicolinate + NADH + H(+) [RHEA:35323]
  (S)-2,3,4,5-tetrahydrodipicolinate + NADP(+) + H2O = (2S,4S)-4-hydroxy-2,3,4,5-tetrahydrodipicolinate + NADPH + H(+) [RHEA:35331]

Sub-pathway: LL-2,6-diaminopimelate from (S)-tetrahydrodipicolinate (succinylase route)
Step 1 of 3: 2,3,4,5-tetrahydropyridine-2,6-dicarboxylate N-succinyltransferase (EC 2.3.1.117). Genes: dapD (C9I89_19430, A0A2T3MT66)
  (S)-2,3,4,5-tetrahydrodipicolinate + succinyl-CoA + H2O = (S)-2-succinylamino-6-oxoheptanedioate + CoA [RHEA:17325]
Step 3 of 3: succinyl-diaminopimelate desuccinylase (EC 3.5.1.18). Genes: dapE (C9I89_02810, A0A2T3N5B6)
  N-succinyl-(2S,6S)-2,6-diaminopimelate + H2O = (2S,6S)-2,6-diaminopimelate + succinate [RHEA:22608]

Sub-pathway: DL-2,6-diaminopimelate from LL-2,6-diaminopimelate
Step 1 of 1: diaminopimelate epimerase (EC 5.1.1.7). Genes: dapF (C9I89_18140, A0A2T3MU00)
  (2S,6S)-2,6-diaminopimelate = meso-2,6-diaminopimelate [RHEA:15393]

Sub-pathway: L-lysine from DL-2,6-diaminopimelate
Step 1 of 1: diaminopimelate decarboxylase (EC 4.1.1.20). Genes: lysA (C9I89_18145, A0A2T3MUA0)
  meso-2,6-diaminopimelate + H(+) = L-lysine + CO2 [RHEA:15101]
